UDP-N-acetyl-alpha-D-glucosamine biosynthesis in Orlajensenia leifsoniae

Class: Nucleotide-sugar biosynthesis. Proteins placed by automatic annotation (unreviewed entries).

Sub-pathway: UDP-N-acetyl-alpha-D-glucosamine from N-acetyl-alpha-D-glucosamine 1-phosphate
Step 1 of 1: UDP-N-acetylglucosamine diphosphorylase (EC 2.7.7.23); glucosamine-1-phosphate N-acetyltransferase (EC 2.3.1.157). Genes: glmU (E4M00_00050, A0A4Y9R5L9)
  N-acetyl-alpha-D-glucosamine 1-phosphate + UTP + H(+) = UDP-N-acetyl-alpha-D-glucosamine + diphosphate [RHEA:13509]
  alpha-D-glucosamine 1-phosphate + acetyl-CoA = N-acetyl-alpha-D-glucosamine 1-phosphate + CoA + H(+) [RHEA:13725]
